GMP biosynthesis in Mycobacterium basiliense

Class: Purine metabolism. Proteins placed by automatic annotation (unreviewed entries).

Sub-pathway: GMP from XMP (L-Gln route)
Step 1 of 1: GMP synthase (glutamine-hydrolyzing) (EC 6.3.5.2). Genes: guaA (MB901379_01013, A0A3S4BCL5)
  XMP + L-glutamine + ATP + H2O = GMP + L-glutamate + AMP + diphosphate + 2 H(+) [RHEA:11680]
